A KEGG organism pathway
Organism: Orbus sturtevantii (Prokaryotes > Bacteria > other Gammaproteobacteria > Orbus)
Projected from a reference pathway through KEGG orthologs, so not all of it need apply to this organism.
Only part of this genome's gene assignments is listed here.

## Reactions
* trans-3-Chloro-2-propene-1-ol => trans-3-Chloroallyl aldehyde. trans-3-Chloro-2-propene-1-ol + NAD+ <=> trans-3-Chloroallyl aldehyde + NADH + H+ (R05233, EC 1.1.1.1). Catalysed by acetaldehyde dehydrogenase / alcohol dehydrogenase: adhE (RHO12_09675); alcohol dehydrogenase, propanol-preferring: adhP (RHO12_10120).
* cis-3-Chloro-2-propene-1-ol => cis-3-Chloroallyl aldehyde. cis-3-Chloro-2-propene-1-ol + NAD+ <=> cis-3-Chloroallyl aldehyde + NADH + H+ (R05234, EC 1.1.1.1). Catalysed by acetaldehyde dehydrogenase / alcohol dehydrogenase: adhE; alcohol dehydrogenase, propanol-preferring: adhP.

This pathway is Chloroalkane and chloroalkene degradation - Orbus sturtevantii.
KEGG pathway osv00625
Class: Metabolism > Xenobiotics biodegradation and metabolism
